One subsystem of Path2Models BMID000000142314, a genome-scale metabolic model of Candidatus Methylomirabilis oxyfera: 18 reactions and 16 genes.
The model assigns no subsystems; reactions are grouped by the KEGG pathway of their KEGG reaction, so a group may be only a fragment of its pathway. Arrows are two-way because the pipeline did not curate directions.

1. Acetyl-CoA:acetyl-CoA C-acetyltransferase, EC 2.3.1.16, 2.3.1.9
   CoA + acetoacetyl-CoA(4-) <=> 2 acetyl-CoA(4-)  (intracellular)
   Genes: DAMO_0652 or DAMO_0683

2. R07600, EC 1.2.4.4
   H(+) + [Dihydrolipoyllysine-residue (2-methylpropanoyl)transferase] S-(2-methylpropanoyl)dihydrolipoyllysine + Thiamine diphosphate <=> 2-Methyl-1-hydroxypropyl-TPP + Enzyme N6-(lipoyl)lysine  (intracellular)
   Genes: DAMO_0747

3. R07599, EC 1.2.4.4
   2 H(+) + 3-methyl-2-oxobutanoate + Thiamine diphosphate <=> CO(2) + 2-Methyl-1-hydroxypropyl-TPP  (intracellular)
   Genes: DAMO_0747

4. R07603, EC 1.2.4.4
   2 H(+) + (S)-3-methyl-2-oxovalerate + Thiamine diphosphate <=> CO(2) + 2-Methyl-1-hydroxybutyl-TPP  (intracellular)
   Genes: DAMO_0747 or DAMO_1595

5. R07604, EC 1.2.4.4
   H(+) + [Dihydrolipoyllysine-residue (2-methylpropanoyl)transferase] S-(2-methylbutanoyl)dihydrolipoyllysine + Thiamine diphosphate <=> 2-Methyl-1-hydroxybutyl-TPP + Enzyme N6-(lipoyl)lysine  (intracellular)
   Genes: DAMO_0747 or DAMO_1595

6. enzyme N6-(dihydrolipoyl)lysine:NAD+ oxidoreductase, EC 1.8.1.4
   H(+) + NADH(2-) + Enzyme N6-(lipoyl)lysine <=> dihydrolipoylprotein + NAD(+)  (intracellular)
   Genes: DAMO_1595 or DAMO_0746 or DAMO_1619 or DAMO_1620 or DAMO_0747 or DAMO_0748 or DAMO_1596 or DAMO_1597 or DAMO_1598

7. (S)-2-methylbutanoyl-CoA:enzyme N6-(dihydrolipoyl)lysine S-(2-methylbutanoyl)transferase, EC 2.3.1.168
   dihydrolipoylprotein + 2-methylbutanoyl-CoA <=> CoA + [Dihydrolipoyllysine-residue (2-methylpropanoyl)transferase] S-(2-methylbutanoyl)dihydrolipoyllysine  (intracellular)
   Genes: DAMO_0747 or DAMO_1595

8. L-leucine:NAD+ oxidoreductase (deaminating), EC 1.4.1.9
   H(+) + NADH(2-) + NH4(+) + 4-methyl-2-oxopentanoate <=> L-leucine zwitterion + H2O + NAD(+)  (intracellular)
   Genes: DAMO_2145 or DAMO_2785

9. L-Leucine:2-oxoglutarate aminotransferase, EC 2.6.1.42, 2.6.1.6, 2.6.1.67
   4-methyl-2-oxopentanoate + L-glutamate <=> L-leucine zwitterion + 2-oxoglutarate  (intracellular)
   Genes: DAMO_2145 or DAMO_2785

10. L-Valine:2-oxoglutarate aminotransferase, EC 2.6.1.42, 2.6.1.6
   3-methyl-2-oxobutanoate + L-glutamate <=> L-valine zwitterion + 2-oxoglutarate  (intracellular)
   Genes: DAMO_2145 or DAMO_2785

11. L-Isoleucine:2-oxoglutarate aminotransferase, EC 2.6.1.42, 2.6.1.67
   2-oxoglutarate + L-isoleucine zwitterion <=> (S)-3-methyl-2-oxovalerate + L-glutamate  (intracellular)
   Genes: DAMO_2145 or DAMO_2785

12. L-Isoleucine:oxygen oxidoreductase (deaminating), EC 1.4.3.2
   H2O + L-isoleucine zwitterion + dioxygen <=> NH4(+) + hydrogen peroxide + (S)-3-methyl-2-oxovalerate  (intracellular)
   Genes: DAMO_2145 or DAMO_2785

13. L-Valine:NAD+ oxidoreductase(deaminating), EC 1.4.1.23, 1.4.1.9
   H(+) + NADH(2-) + NH4(+) + 3-methyl-2-oxobutanoate <=> L-valine zwitterion + H2O + NAD(+)  (intracellular)
   Genes: DAMO_2145 or DAMO_2785

14. R07602, EC 1.2.4.4
   H(+) + [Dihydrolipoyllysine-residue (2-methylpropanoyl)transferase] S-(3-methylbutanoyl)dihydrolipoyllysine + Thiamine diphosphate <=> 3-Methyl-1-hydroxybutyl-TPP + Enzyme N6-(lipoyl)lysine  (intracellular)
   Genes: DAMO_0747

15. R07601, EC 1.2.4.4
   2 H(+) + 4-methyl-2-oxopentanoate + Thiamine diphosphate <=> CO(2) + 3-Methyl-1-hydroxybutyl-TPP  (intracellular)
   Genes: DAMO_0747

16. (R)-Methylmalonyl-CoA CoA-carbonylmutase, EC 5.4.99.2
   succinyl-CoA(5-) <=> (R)-methylmalonyl-CoA(5-)  (intracellular)
   Genes: DAMO_1219

17. Methylmalonyl-CoA epimerase, EC 5.1.99.1
   (R)-methylmalonyl-CoA(5-) <=> (S)-methylmalonyl-CoA(5-)  (intracellular)
   Genes: DAMO_1220

18. Propanoyl-CoA:carbon-dioxide ligase (ADP-forming), EC 6.4.1.3
   H(+) + (S)-methylmalonyl-CoA(5-) + ADP + phosphate <=> ATP + bicarbonate + propionyl-CoA(4-)  (intracellular)
   Genes: DAMO_1216

Genes: DAMO_1595, DAMO_0746, DAMO_1619, DAMO_1620, DAMO_0747, DAMO_0748, DAMO_1596, DAMO_1597, DAMO_1598, DAMO_0652, DAMO_0683, DAMO_2145, DAMO_2785, DAMO_1219, DAMO_1220, DAMO_1216

Subsystem: Valine, leucine and isoleucine degradation